# Nucleotide excision repair - Gymnogyps californianus (California condor)
KEGG pathway gcl03420
Organism: Gymnogyps californianus (California condor) (Eukaryotes > Animals > Birds > Accipitriformes)
Genes are placed on KEGG's reference pathway by orthology. The organism may not use every step.
Class: Genetic Information Processing > Replication and repair

[Genes]
- RBX1 (127022521): E3 ubiquitin-protein ligase RBX1 [K03868; EC 2.3.2.32]
- CUL4B (127019498): cullin-4B [K10609]
- CUL4A (127029627): cullin-4A isoform X1 [K10609]
- DDB1 (127016600): DNA damage-binding protein 1 [K10610]
- DDB2 (127016714): DNA damage-binding protein 2 isoform X1 [K10140]
- XPC (127021775): DNA repair protein complementing XP-C cells isoform X1 [K10838]
- RAD23B (127027282): UV excision repair protein RAD23 homolog B [K10839]
- 127019537: centrin-2 [K10840]
- ERCC8 (127027281): DNA excision repair protein ERCC-8 isoform X1 [K10570]
- ERCC6 (127017937): DNA excision repair protein ERCC-6 [K10841]
- UVSSA (127015782): UV-stimulated scaffold protein A [K23720]
- POLR2B (127015395): DNA-directed RNA polymerase II subunit RPB2 [K03010; EC 2.7.7.6]
- POLR2C (127021058): DNA-directed RNA polymerase II subunit RPB3 [K03011]
- POLR2D (127020170): DNA-directed RNA polymerase II subunit RPB4 [K03012]
- POLR2E (127025496): DNA-directed RNA polymerases I, II, and III subunit RPABC1 [K03013]
- POLR2F (127029659): DNA-directed RNA polymerases I, II, and III subunit RPABC2 [K03014]
- POLR2I (127014006): LOW QUALITY PROTEIN: DNA-directed RNA polymerase II subunit RPB9 [K03017]
- POLR2L (127016416): DNA-directed RNA polymerases I, II, and III subunit RPABC5 [K03007]
- POLR2K (127013222): DNA-directed RNA polymerases I, II, and III subunit RPABC4 [K03009]
- 127024252: DNA-directed RNA polymerase II subunit RPB11-a isoform X1 [K03008]
- MNAT1 (127017290): CDK-activating kinase assembly factor MAT1 isoform X1 [K10842]
- CCNH (127027411): cyclin-H isoform X1 [K06634]
- ERCC3 (127018292): general transcription and DNA repair factor IIH helicase subunit XPB [K10843; EC 5.6.2.4]
- GTF2H5 (127014808): general transcription factor IIH subunit 5 [K10845]
- GTF2H1 (127016511): general transcription factor IIH subunit 1 isoform X1 [K03141]
- GTF2H2 (127027373): general transcription factor IIH subunit 2 isoform X1 [K03142]
- GTF2H3 (127022768): general transcription factor IIH subunit 3 isoform X1 [K03143]
- ERCC5 (127015428): DNA excision repair protein ERCC-5 [K10846]
- XPA (127027478): LOW QUALITY PROTEIN: DNA repair protein complementing XP-A cells [K10847]
- RPA1 (127024525): replication protein A 70 kDa DNA-binding subunit isoform X1 [K07466]
- RPA2 (127025171): LOW QUALITY PROTEIN: replication protein A 32 kDa subunit [K10739]
- RPA3 (127012831): replication protein A 14 kDa subunit [K10740]
- ERCC4 (127022421): DNA repair endonuclease XPF [K10848; EC 3.1.-.-]
- POLD3 (127029479): DNA polymerase delta subunit 3 [K03504]
- POLE (127022975): DNA polymerase epsilon catalytic subunit A [K02324; EC 2.7.7.7]
- POLE2 (127016849): DNA polymerase epsilon subunit 2 [K02325; EC 2.7.7.7]
- 127013861: LOW QUALITY PROTEIN: DNA polymerase epsilon subunit 3-like [K02326; EC 2.7.7.7]
- POLE3 (127023647): DNA polymerase epsilon subunit 3 [K02326; EC 2.7.7.7]
- 127025716: DNA polymerase epsilon subunit 4-like [K03506; EC 2.7.7.7]
- PCNA (127025323): proliferating cell nuclear antigen [K04802]
- RFC1 (127016170): LOW QUALITY PROTEIN: replication factor C subunit 1 [K10754]
- RFC4 (127020134): replication factor C subunit 4 [K10755]
- RFC2 (127024443): replication factor C subunit 2 isoform X1 [K10755]
- RFC3 (127019052): replication factor C subunit 3 [K10756]
